2-deoxy-D-ribose 1-phosphate degradation in Anseranas semipalmata

Class: Carbohydrate degradation. Proteins placed by automatic annotation (unreviewed entries).

Sub-pathway: D-glyceraldehyde 3-phosphate and acetaldehyde from 2-deoxy-alpha-D-ribose 1-phosphate
Step 2 of 2: deoxyribose-phosphate aldolase (EC 4.1.2.4). Genes: Dera (ANSSEM_R04254, A0A7K9VEL1)
  2-deoxy-D-ribose 5-phosphate = D-glyceraldehyde 3-phosphate + acetaldehyde [RHEA:12821]
